Molybdopterin biosynthesis in Pleomorphomonas carboxyditropha

Class: Cofactor biosynthesis. Proteins placed by automatic annotation (unreviewed entries).

Member: molybdopterin synthase (EC 2.8.1.12). Genes: CJ014_21990 (A0A2G9WR35), CJ014_19280 (A0A2G9WSB9)
  2 [molybdopterin-synthase sulfur-carrier protein]-C-terminal-Gly-aminoethanethioate + cyclic pyranopterin phosphate + H2O = molybdopterin + 2 [molybdopterin-synthase sulfur-carrier protein]-C-terminal Gly-Gly + 2 H(+) [RHEA:26333]
Member: molybdopterin adenylyltransferase (EC 2.7.7.75). Genes: CJ014_08105 (A0A2G9X0F6)
  molybdopterin + ATP + H(+) = adenylyl-molybdopterin + diphosphate [RHEA:31331]
Member: molybdopterin molybdotransferase (EC 2.10.1.1). Genes: CJ014_27030 (A0A2G9WN87), CJ014_13370 (A0A2G9WWL3), CJ014_04560 (A0A2G9WZ83)
  adenylyl-molybdopterin + molybdate = Mo-molybdopterin + AMP + H(+) [RHEA:35047]
Member: GTP 3',8-cyclase (EC 4.1.99.22). Genes: moaA (CJ014_27035, A0A2G9WN40), moaA (CJ014_14655, A0A2G9WVD1), moaA (CJ014_11905, A0A2G9WWU3), moaA (CJ014_04565, A0A2G9X099)
  GTP + AH2 + S-adenosyl-L-methionine = (8S)-3',8-cyclo-7,8-dihydroguanosine 5'-triphosphate + 5'-deoxyadenosine + L-methionine + A + H(+) [RHEA:49576]
Member: cyclic pyranopterin monophosphate synthase (EC 4.6.1.17). Genes: moaC (CJ014_13375, A0A2G9WVI8)
  (8S)-3',8-cyclo-7,8-dihydroguanosine 5'-triphosphate = cyclic pyranopterin phosphate + diphosphate [RHEA:49580]
